Pathway: Glycolysis / Gluconeogenesis - Slackia heliotrinireducens
KEGG pathway shi00010
Organism: Slackia heliotrinireducens (Prokaryotes > Bacteria > Actinomycetota > Slackia)
Projected from a reference pathway through KEGG orthologs, so not all of it need apply to this organism.
Class: Metabolism > Carbohydrate metabolism

## Gluconeogenesis, oxaloacetate => fructose-6P (module M00003, partly present)
Step 1: Oxaloacetate => Phosphoenolpyruvate. ATP + Oxaloacetate <=> ADP + Phosphoenolpyruvate + CO2 (R00341, EC 4.1.1.49). Catalysed by phosphoenolpyruvate carboxykinase (ATP): Shel_02560.
Step 2: Phosphoenolpyruvate <=> 2-Phospho-D-glycerate. 2-Phospho-D-glycerate <=> Phosphoenolpyruvate + H2O (R00658, EC 4.2.1.11). Catalysed by enolase 1/2/3: Shel_19670.
Step 3: 2-Phospho-D-glycerate <=> 3-Phospho-D-glycerate (R01518, EC 5.4.2.11). Catalysed by 2,3-bisphosphoglycerate-dependent phosphoglycerate mutase: Shel_06510.
Step 4: 3-Phospho-D-glycerate <=> 3-Phospho-D-glyceroyl phosphate. ATP + 3-Phospho-D-glycerate <=> ADP + 3-Phospho-D-glyceroyl phosphate (R01512, EC 2.7.2.3). Catalysed by phosphoglycerate kinase: Shel_10120.
Step 5: 3-Phospho-D-glyceroyl phosphate <=> D-Glyceraldehyde 3-phosphate. D-Glyceraldehyde 3-phosphate + Orthophosphate + NAD+ <=> 3-Phospho-D-glyceroyl phosphate + NADH + H+ (R01061, EC 1.2.1.12). Catalysed by glyceraldehyde 3-phosphate dehydrogenase (phosphorylating): Shel_10110.
Step 6: D-Glyceraldehyde 3-phosphate <=> Glycerone phosphate (R01015, EC 5.3.1.1). Catalysed by triosephosphate isomerase (TIM): Shel_10130.
Step 7: Glycerone phosphate + D-Glyceraldehyde 3-phosphate <=> D-Fructose 1,6-bisphosphate. D-Fructose 1,6-bisphosphate <=> Glycerone phosphate + D-Glyceraldehyde 3-phosphate (R01068, EC 4.1.2.13). Catalysed by fructose-bisphosphate aldolase / 6-deoxy-5-ketofructose 1-phosphate synthase: Shel_19790.
Step 8: D-Fructose 1,6-bisphosphate => D-Fructose 6-phosphate. D-Fructose 1,6-bisphosphate + H2O <=> D-Fructose 6-phosphate + Orthophosphate (R00762, EC 3.1.3.11). Catalysed by fructose-1,6-bisphosphatase III: Shel_17320.

## Glycolysis (Embden-Meyerhof pathway), glucose => pyruvate (module M00001, partly present)
Step 1: alpha-D-Glucose => alpha-D-Glucose 6-phosphate. ATP + alpha-D-Glucose <=> ADP + alpha-D-Glucose 6-phosphate (R01786, EC 2.7.1.2). Catalysed by glucokinase: Shel_19960.
Step 2: alpha-D-Glucose 6-phosphate <=> D-Fructose 6-phosphate (R13199, EC 5.3.1.9). Catalysed by glucose-6-phosphate isomerase: Shel_00480.
Step 3: D-Fructose 6-phosphate => D-Fructose 1,6-bisphosphate. Reaction R00756 or R05805. No gene is listed for this step.
Step 4: D-Fructose 1,6-bisphosphate <=> Glycerone phosphate + D-Glyceraldehyde 3-phosphate. Reaction R01068 (Shel_19790), as in step 7 of module M00003.
Step 5: Glycerone phosphate <=> D-Glyceraldehyde 3-phosphate. Reaction R01015 (Shel_10130), as in step 6 of module M00003.
Step 6: D-Glyceraldehyde 3-phosphate <=> 3-Phospho-D-glyceroyl phosphate. Reaction R01061 (Shel_10110), as in step 5 of module M00003.
Step 7: 3-Phospho-D-glyceroyl phosphate <=> 3-Phospho-D-glycerate. Reaction R01512 (Shel_10120), as in step 4 of module M00003.
Step 8: 3-Phospho-D-glycerate <=> 2-Phospho-D-glycerate. Reaction R01518 (Shel_06510), as in step 3 of module M00003.
Step 9: 2-Phospho-D-glycerate <=> Phosphoenolpyruvate. Reaction R00658 (Shel_19670), as in step 2 of module M00003.
Step 10: Phosphoenolpyruvate => Pyruvate. Reaction R00200. No gene is listed for this step.

## Further reactions
Pyruvate <=> Acetyl-CoA. 2 Reduced ferredoxin + Acetyl-CoA + CO2 + 2 H+ <=> 2 Oxidized ferredoxin + Pyruvate + CoA (R01196, EC 1.2.7.1, 1.2.7.11). Catalysed by 2-oxoglutarate/2-oxoacid ferredoxin oxidoreductase subunit alpha: Shel_17590; 2-oxoglutarate/2-oxoacid ferredoxin oxidoreductase subunit beta: Shel_17600; pyruvate-ferredoxin/flavodoxin oxidoreductase: Shel_08510.
Enzyme N6-(dihydrolipoyl)lysine <=> Enzyme N6-(lipoyl)lysine. Enzyme N6-(dihydrolipoyl)lysine + NAD+ <=> Enzyme N6-(lipoyl)lysine + NADH + H+ (R07618, EC 1.8.1.4). Catalysed by dihydrolipoyl dehydrogenase: Shel_13830.
beta-D-Glucose => beta-D-Glucose 6-phosphate. ATP + beta-D-Glucose <=> ADP + beta-D-Glucose 6-phosphate (R01600, EC 2.7.1.2). Catalysed by glucokinase: Shel_19960.
alpha-D-Glucose 6-phosphate <=> beta-D-Glucose 6-phosphate (R02739, EC 5.3.1.9). Catalysed by glucose-6-phosphate isomerase: Shel_00480.
alpha-D-Glucose 6-phosphate <=> beta-D-Fructose 6-phosphate (R02740, EC 5.3.1.9). Catalysed by glucose-6-phosphate isomerase: Shel_00480.
Pyruvate <=> Phosphoenolpyruvate. ATP + Pyruvate + Orthophosphate <=> AMP + Phosphoenolpyruvate + Diphosphate (R00206, EC 2.7.9.1). Catalysed by pyruvate, orthophosphate dikinase: Shel_11050.
Acetate => Acetyl-CoA. ATP + Acetate + CoA <=> AMP + Diphosphate + Acetyl-CoA (R00235, EC 6.2.1.1). Catalysed by acetyl-CoA synthetase: Shel_01140, Shel_17330, Shel_17560.
Acetaldehyde <=> Acetate. Acetaldehyde + NAD+ + H2O <=> Acetate + NADH + H+ (R00710, EC 1.2.1.3). Catalysed by aldehyde dehydrogenase (NAD+): Shel_24180.
Ethanol <=> Acetaldehyde. Ethanol + NAD+ <=> Acetaldehyde + NADH + H+ (R00754, EC 1.1.1.1). Catalysed by alcohol dehydrogenase, propanol-preferring: Shel_00970.
D-Glucose 1-phosphate <=> alpha-D-Glucose 6-phosphate (R00959, EC 5.4.2.2). Catalysed by phosphoglucomutase: Shel_23220.

## Modules complete in this genome
Pyruvate oxidation, pyruvate => acetyl-CoA (M00307)
